Arginine biosynthesis - Phoenix dactylifera (date palm)
KEGG pathway pda00220
Organism: Phoenix dactylifera (date palm) (Eukaryotes > Plants > Monocots > Palm family)
The steps and any description are KEGG's general ones. This genome's genes are matched to them by orthology.
Class: Metabolism > Amino acid metabolism

[Ornithine biosynthesis, glutamate => ornithine (module M00028, complete in this genome)]
1) L-Glutamate => N-Acetyl-L-glutamate. Acetyl-CoA + L-Glutamate <=> CoA + N-Acetyl-L-glutamate (R00259, EC 2.3.1.1). Catalysed by glutamate N-acetyltransferase / amino-acid N-acetyltransferase: 103720013; amino-acid N-acetyltransferase: 103704078, 103711322, 120107258.
2) N-Acetyl-L-glutamate => N-Acetyl-L-glutamate 5-phosphate. ATP + N-Acetyl-L-glutamate <=> ADP + N-Acetyl-L-glutamate 5-phosphate (R02649, EC 2.7.2.8). Catalysed by acetylglutamate kinase: 103703976, 103708398.
3) N-Acetyl-L-glutamate 5-phosphate => N-Acetyl-L-glutamate 5-semialdehyde. N-Acetyl-L-glutamate 5-semialdehyde + Orthophosphate + NADP+ <=> N-Acetyl-L-glutamate 5-phosphate + NADPH + H+ (R03443, EC 1.2.1.38). Catalysed by N-acetyl-gamma-glutamyl-phosphate reductase: 103709234.
4) N-Acetyl-L-glutamate 5-semialdehyde => N-Acetylornithine. N-Acetylornithine + 2-Oxoglutarate <=> N-Acetyl-L-glutamate 5-semialdehyde + L-Glutamate (R02283, EC 2.6.1.11). Catalysed by acetylornithine aminotransferase: WIN1 (103706700).
5) N-Acetylornithine => L-Ornithine. N-Acetylornithine + H2O <=> Acetate + L-Ornithine (R00669, EC 3.5.1.14, 3.5.1.16). Catalysed by acetylornithine deacetylase: 103704689; aminoacylase: 103697173, AQI (103705188), 120105761. Alternatively: N-Acetylornithine + L-Glutamate <=> L-Ornithine + N-Acetyl-L-glutamate (R02282, EC 2.3.1.35). Catalysed by glutamate N-acetyltransferase / amino-acid N-acetyltransferase: 103720013.

[Arginine biosynthesis, ornithine => arginine (module M00844, complete in this genome)]
1) Carbamoyl phosphate + L-Ornithine => L-Citrulline. Carbamoyl phosphate + L-Ornithine <=> Orthophosphate + L-Citrulline (R01398, EC 2.1.3.3). Catalysed by ornithine carbamoyltransferase: OTC (103699579).
2) L-Citrulline + L-Aspartate => N-(L-Arginino)succinate. ATP + L-Citrulline + L-Aspartate <=> AMP + Diphosphate + N-(L-Arginino)succinate (R01954, EC 6.3.4.5). Catalysed by argininosuccinate synthase: 103702929, 103708537.
3) N-(L-Arginino)succinate => L-Arginine + Fumarate. N-(L-Arginino)succinate <=> Fumarate + L-Arginine (R01086, EC 4.3.2.1). Catalysed by argininosuccinate lyase: 103704649.

[Ornithine-ammonia cycle (module M00978, partly present)]
1) Ammonia => L-Glutamine. ATP + L-Glutamate + Ammonia <=> ADP + Orthophosphate + L-Glutamine (R00253, EC 6.3.1.2). Catalysed by glutamine synthetase: 103695875, 103699080, 103701116, 103706813, 103716959, 103723350, 120108238.
2) L-Glutamine => Carbamoyl phosphate. 2 ATP + L-Glutamine + HCO3- + H2O <=> 2 ADP + Orthophosphate + L-Glutamate + Carbamoyl phosphate (R00575, EC 6.3.5.5). Catalysed by carbamoyl-phosphate synthase large subunit: 103696155, 103719494; carbamoyl-phosphate synthase small subunit: CARA (103706983).
3) Carbamoyl phosphate => L-Citrulline. Reaction R01398 (OTC), as in step 1 of module M00844.
4) L-Citrulline => N-(L-Arginino)succinate. Reaction R01954 (103702929, 103708537), as in step 2 of module M00844.
5) N-(L-Arginino)succinate => L-Arginine. Reaction R01086 (103704649), as in step 3 of module M00844.
6) L-Arginine => CO2 + Ammonia. Reaction R13308. No gene is listed for this step.

[Further reactions]
  N-Acetyl-L-citrulline => L-Citrulline. N-Acetyl-L-citrulline + H2O <=> Acetate + L-Citrulline (R09107, EC 3.5.1.16). Catalysed by acetylornithine deacetylase: 103704689.
  L-Arginine => L-Ornithine + Urea. L-Arginine + H2O <=> L-Ornithine + Urea (R00551, EC 3.5.3.1). Catalysed by arginase: 103703540.
  L-Glutamate <=> Ammonia. L-Glutamate + NAD+ + H2O <=> 2-Oxoglutarate + Ammonia + NADH + H+ (R00243, EC 1.4.1.3). Catalysed by glutamate dehydrogenase (NAD(P)+): 103704616, 103710782, 103718373, 103723038.
  L-Glutamate <=> Ammonia. L-Glutamate + NADP+ + H2O <=> 2-Oxoglutarate + Ammonia + NADPH + H+ (R00248, EC 1.4.1.3, 1.4.1.4). Catalysed by glutamate dehydrogenase (NAD(P)+): 103704616, 103710782, 103718373, 103723038; glutamate dehydrogenase (NADP+): 103712938, 103719209.
  L-Arginine <=> L-Citrulline. 2 L-Arginine + 4 Oxygen + 3 NADPH + 3 H+ <=> 2 Nitric oxide + 2 L-Citrulline + 3 NADP+ + 4 H2O (R00557, EC 1.14.13.39). Catalysed by nitric oxide-associated protein 1, plant: NOA1 (103710739).
  L-Glutamine => Ammonia. L-Glutamine + H2O <=> L-Glutamate + Ammonia (R00256, EC 6.3.5.5). Catalysed by carbamoyl-phosphate synthase large subunit: 103696155, 103719494; carbamoyl-phosphate synthase small subunit: CARA.
  Urea => Ammonia + HCO3-. Urea + 2 H2O <=> HCO3- + 2 Ammonia (R13420, EC 3.5.1.5). Catalysed by urease: URE (103719873).
  2-Oxoglutarate => L-Glutamate. L-Alanine + 2-Oxoglutarate <=> Pyruvate + L-Glutamate (R00258, EC 2.6.1.2). Catalysed by alanine transaminase: 103702613, 103712579, 103714861; glutamate--glyoxylate aminotransferase: 103707141, 103717660.
  2-Oxoglutarate => L-Glutamate. L-Aspartate + 2-Oxoglutarate <=> Oxaloacetate + L-Glutamate (R00355, EC 2.6.1.1). Catalysed by aspartate aminotransferase, chloroplastic: 103703655, 103703656; aspartate aminotransferase, cytoplasmic: 103706860; aspartate aminotransferase, mitochondrial: ASP1 (103707010).

[Compounds on the reference map, across all species]
CO2; Ammonia; L-Glutamate; 2-Oxoglutarate; L-Aspartate; L-Arginine; L-Glutamine; L-Ornithine; Urea; Fumarate; Carbamoyl phosphate; HCO3-; L-Citrulline; N-Acetylornithine; N-Acetyl-L-glutamate; Urea-1-carboxylate; N-Acetyl-L-glutamate 5-semialdehyde; N-(L-Arginino)succinate; N-Acetyl-L-glutamate 5-phosphate; N-Acetyl-L-citrulline; LysW-L-glutamate; LysW-L-glutamyl 5-phosphate; LysW-L-glutamate 5-semialdehyde; LysW-L-ornithine

[Modules complete in this genome]
  Ornithine biosynthesis, glutamate => ornithine (M00028)
  Arginine biosynthesis, ornithine => arginine (M00844)

[Related pathways]
  Citrate cycle (TCA cycle); Pyrimidine metabolism; Alanine, aspartate and glutamate metabolism; Arginine and proline metabolism; D-Amino acid metabolism; Nitrogen metabolism
